A KEGG organism pathway
Organism: Ciona intestinalis (yellow sea squirt) (Eukaryotes > Animals > other Chordates > Tunicates)
Genes are placed on KEGG's reference pathway by orthology. The organism may not use every step.

## Interactions and regulation (reference wiring, genes placed by orthology)
- rac2 group (rac2, rac3a, rcl2, rcl1, 108949744 [RAC1], 445702 [RAC1], 448957 [RAC1], 448958 [RAC1]) activates 100180252 [PIK3CA_B_D]/100183611 [PIK3CA_B_D]/100184893 [PIK3R1_2_3].
- 100180252 [PIK3CA_B_D]/100183611 [PIK3CA_B_D]/100184893 [PIK3R1_2_3] indirectly activates 100175082 [AKT]/100181308 [AKT].
- 100175082 [AKT]/100181308 [AKT] indirectly activates nfkbp105.
- 100179989 [MAP3K7IP1] binds 100186829 [MAP3K7IP2] and tak1/mapkkk7.
- tak1/mapkkk7 activates 778921 [IKBKB], mapkk3/6 and mapkk4/mapkk7 by phosphorylation.
- mapkk4/mapkk7 phosphorylates jnk.
- jnk phosphorylates fos/jun.
- mapkk3/6 phosphorylates p38.
- p38 activates fos/jun.
- 778921 [IKBKB] activates nfkbp105.
- The complex of 100178324 [IRAK1] + 100179860 [IRAK4] activates zf(traf/ring)-3.
- zf(traf/ring)-3 activates tak1/mapkkk7 and ci-irf-like-2/100177097 [IRF5].
- The complex of zf(traf/ring)-3 + 100184684 [RIPK1]/100186073 [RIPK1] activates tak1/mapkkk7.
- 100184684 [RIPK1]/100186073 [RIPK1] inhibits zf(traf/ring)-3.
- mapkk1/2 phosphorylates erk1/2.
- erk1/2 activates fos/jun.
- 100178481 [TRAF3] activates ikk-epsilon.
- 100179860 [IRAK4] binds zf(traf/ring)-3.
- 100179860 [IRAK4] activates 100178324 [IRAK1] by phosphorylation.

## Genes
- 100180252: LOW QUALITY PROTEIN: phosphatidylinositol 4,5-bisphosphate 3-kinase catalytic subunit alpha isoform-like [K00922; EC 2.7.1.153]
- 100183611: phosphatidylinositol 4,5-bisphosphate 3-kinase catalytic subunit beta isoform-like isoform X1 [K00922; EC 2.7.1.153]
- nfkbp105 (778692): nuclear factor NF-kappa-B p105 subunit [K02580]
- 100184893: phosphatidylinositol 3-kinase regulatory subunit gamma [K02649]
- 100184684: receptor-interacting serine/threonine-protein kinase 1-like [K02861; EC 2.7.11.1]
- 100186073: receptor-interacting serine/threonine-protein kinase 1-like isoform X3 [K02861; EC 2.7.11.1]
- 100178481: TNF receptor-associated factor 3 [K03174]
- zf(traf/ring)-3 (778949): zinc finger protein [K03175; EC 2.3.2.27]
- mapkk1/2 (778923): mitogen-activated protein kinase kinase [K04368; EC 2.7.12.2]
- erk1/2 (778596): mitogen-activated protein kinase [K04371; EC 2.7.11.24]
- fos (778607): transcription factor protein [K04379]
- 108949744: ras-related protein Rac1-like [K04392]
- 445702: Rac1 protein [K04392]
- rac2 (448954): Rac2 protein [K04392]
- rac3a (448955): ras-related protein Rac1 [K04392]
- 448957: Rac4 protein [K04392]
- 448958: Rac5 protein [K04392]
- rcl2 (619233): Rac and Cdc42-like 2 protein [K04392]
- rcl1 (619234): Rac and Cdc42-like 1 protein [K04392]
- 100183123: uncharacterized protein LOC100183123 [K04398; EC 3.4.22.61]
- 100179989: TAK1-binding protein 1 [K04403]
- 100186829: TAK1-binding protein 2 [K04404]
- tak1/mapkkk7 (778771): mitogen-activated protein kinase kinase kinase [K04427; EC 2.7.11.25]
- mapkk4 (778672): mitogen-activated protein kinase kinase [K04430; EC 2.7.12.2]
- mapkk7 (778674): mitogen-activated protein kinase kinase [K04431; EC 2.7.12.2]
- mapkk3/6 (778902): mitogen-activated protein kinase kinase [K04433; EC 2.7.12.2]
- jnk (778660): c-jun N-terminal kinase [K04440; EC 2.7.11.24]
- p38 (778927): p38 kinase [K04441; EC 2.7.11.24]
- jun (778972): transcription factor AP-1 [K04448]
- 100175082: RAC-gamma serine/threonine-protein kinase-like isoform X2 [K04456; EC 2.7.11.1]
- 100181308: RAC-alpha serine/threonine-protein kinase [K04456; EC 2.7.11.1]
- 100178324: interleukin-1 receptor-associated kinase 4-like [K04730; EC 2.7.11.1]
- 100179860: interleukin-1 receptor-associated kinase 4 [K04733; EC 2.7.11.1]
- ikk-epsilon (778650): IkappaB kinase [K05410; EC 2.7.11.10]
- 778921: inhibitor of nuclear factor kappa-B kinase subunit beta isoform X1 [K07209; EC 2.7.11.10]
- ci-irf-like-2 (100169882): interferon regulatory factor 5 [K09446]
- 100177097: interferon regulatory factor 5 [K09446]

This pathway is Toll-like receptor signaling pathway - Ciona intestinalis (yellow sea squirt).
KEGG pathway cin04620
Class: Organismal Systems > Immune system

Specific families of pattern recognition receptors are responsible for detecting microbial pathogens and generating innate immune responses. Toll-like receptors (TLRs) are membrane-bound receptors identified as homologs of Toll in Drosophila. Mammalian TLRs are expressed on innate immune cells, such as macrophages and dendritic cells, and respond to the membrane components of Gram-positive or Gram-negative bacteria. Pathogen recognition by TLRs provokes rapid activation of innate immunity by inducing production of proinflammatory cytokines and upregulation of costimulatory molecules. TLR signaling pathways are separated into two groups: a MyD88-dependent pathway that leads to the production of proinflammatory cytokines with quick activation of NF-{kappa}B and MAPK, and a MyD88-independent pathway associated with the induction of IFN-beta and IFN-inducible genes, and maturation of dendritic cells with slow activation of NF-{kappa}B and MAPK.
